Organism: Clostridium chauvoei JF4335. Proteins placed by automatic annotation (unreviewed entries).

Sub-pathway: prephenate from chorismate
Step 1 of 1: chorismate mutase (EC 5.4.99.5); prephenate dehydratase (EC 4.2.1.51). Genes: CCH01_06630 (S6FK95)
  chorismate = prephenate [RHEA:13897]
  prephenate + H(+) = 3-phenylpyruvate + CO2 + H2O [RHEA:21648]

Pathway: prephenate biosynthesis (metabolic intermediate biosynthesis) in Clostridium chauvoei JF4335.
